Pathway: Glycosylphosphatidylinositol (GPI)-anchor biosynthesis - Salmo salar (Atlantic salmon)
KEGG pathway sasa00563
Organism: Salmo salar (Atlantic salmon) (Eukaryotes > Animals > Fishes > other Teleostei)
Genes are placed on KEGG's reference pathway by orthology. The organism may not use every step.
Class: Metabolism > Glycan biosynthesis and metabolism

[GPI-anchor biosynthesis, core oligosaccharide (module M00065, complete in this genome)]
Step 1: 1-Phosphatidyl-D-myo-inositol => (GlcNAc)1 (Ino-P)1. UDP-N-acetyl-D-glucosamine + 1-Phosphatidyl-D-myo-inositol <=> UDP + G00143 (R05916, EC 2.4.1.198). Catalysed by phosphatidylinositol N-acetylglucosaminyltransferase subunit A: 106582142, piga (106586684); phosphatidylinositol N-acetylglucosaminyltransferase subunit H: pigh (100195659); phosphatidylinositol N-acetylglucosaminyltransferase subunit C: pigc (106584270); phosphatidylinositol N-acetylglucosaminyltransferase subunit Q: pigq (106565680); phosphatidylinositol N-acetylglucosaminyltransferase subunit P: pigp (100196862); dolichol phosphate-mannose biosynthesis regulatory protein: dpm2 (100196808), DPM2 (106570017); phosphatidylinositol N-acetylglucosaminyltransferase subunit Y: zgc:162634 (100196164).
Step 2: (GlcNAc)1 (Ino-P)1 => (GlcN)1 (Ino-P)1. G00143 + H2O <=> G00144 + Acetate (R05917, EC 3.5.1.89). Catalysed by N-acetylglucosaminylphosphatidylinositol deacetylase: pigl (100196068).
Step 3: (GlcN)1 (Ino-P)1 => (GlcN)1 (Ino(acyl)-P)1. G00144 + Palmitoyl-CoA <=> G00145 + CoA (R05918, EC 2.3.-.-). Catalysed by glucosaminylphosphatidylinositol acyltransferase: pigw (106603973).
Step 4: (GlcN)1 (Ino(acyl)-P)1 => (GlcN)1 (Ino(acyl)-P)1 (Man)1. Dolichyl phosphate D-mannose + G00145 <=> Dolichyl phosphate + G00146 (R05919, EC 2.4.1.-). Catalysed by GPI mannosyltransferase 1 subunit M: pigm (106590293); GPI mannosyltransferase 1 subunit X: pigx (100195774).
Step 5: (GlcN)1 (Ino(acyl)-P)1 (Man)1 <=> (GlcN)1 (Ino(acyl)-P)1 (Man)2. G00146 + Dolichyl phosphate D-mannose <=> G13128 + Dolichyl phosphate (R12350, EC 2.4.1.-). Catalysed by GPI mannosyltransferase 2: pigv (106584439).
Step 6: (GlcN)1 (Ino(acyl)-P)1 (Man)2 <=> (GlcN)1 (Ino(acyl)-P)1 (Man)2 (EtN)1 (P)1. G13128 + Phosphatidylethanolamine <=> G00148 + 1,2-Diacyl-sn-glycerol (R12351, EC 2.7.-.-). Catalysed by GPI ethanolamine phosphate transferase 1: pign (106578405).
Step 7: (GlcN)1 (Ino(acyl)-P)1 (Man)2 (EtN)1 (P)1 => (GlcN)1 (Ino(acyl)-P)1 (Man)3 (EtN)1 (P)1. Dolichyl phosphate D-mannose + G00148 <=> Dolichyl phosphate + G00149 (R05922, EC 2.4.1.-). Catalysed by GPI mannosyltransferase 3: pigb (106587428).
Step 8: (GlcN)1 (Ino(acyl)-P)1 (Man)3 (EtN)1 (P)1 => (GlcN)1 (Ino(acyl)-P)1 (Man)3 (EtN)2 (P)2. Phosphatidylethanolamine + G00149 <=> 1,2-Diacyl-sn-glycerol + G13044 (R08107, EC 2.7.-.-). Catalysed by GPI ethanolamine phosphate transferase 2/3 subunit F: pigf (100196055), pigf (106589229); GPI ethanolamine phosphate transferase 3 subunit O: pigo (106565159).
Step 9: (GlcN)1 (Ino(acyl)-P)1 (Man)3 (EtN)2 (P)2 => (GlcN)1 (Ino(acyl)-P)1 (Man)3 (EtN)3 (P)3. Phosphatidylethanolamine + G13044 <=> 1,2-Diacyl-sn-glycerol + G13152 (R12702, EC 2.7.-.-). Catalysed by GPI ethanolamine phosphate transferase 2/3 subunit F: pigf; ethanolamine phosphate transferase 2 subunit G: pigg (106604548).

[GPI-anchor remodeling (module M00983, complete in this genome)]
Step 1: C22970 => C22971. C22970 + H2O <=> C22971 + Hexadecanoic acid (R13398, EC 3.-.-.-). Catalysed by GPI inositol-deacylase: pgap1 (106586105).
Step 2: C22971 => C22963. Reaction R13399. No gene is listed for this step.
Step 3: C22963 => C22964. C22963 + H2O <=> C22964 + Unsaturated fatty acid (R13394, EC 3.1.1.-). Catalysed by post-GPI attachment to proteins factor 3: pgap3 (106579079).
Step 4: C22964 => C22965. C22964 + Stearoyl-CoA <=> C22965 + CoA (R13396, EC 2.3.1.-). Catalysed by post-GPI attachment to proteins factor 2: pgap2 (100195953), 106613189.

[Further reactions]
(GlcN)1 (Ino(acyl)-P)1 (Man)4 (EtN)1 (P)1 + Phosphatidylethanolamine => (GlcN)1 (Ino(acyl)-P)1 (Man)4 (EtN)2 (P)2. Phosphatidylethanolamine + G00140 <=> 1,2-Diacyl-sn-glycerol + G00141 (R05923, EC 2.7.-.-). Catalysed by GPI ethanolamine phosphate transferase 2/3 subunit F: pigf; GPI ethanolamine phosphate transferase 3 subunit O: pigo.
(GlcN)1 (Ino(acyl)-P)1 (Man)4 (EtN)2 (P)2 + Phosphatidylethanolamine => (GlcN)1 (Ino(acyl)-P)1 (Man)4 (EtN)3 (P)3. Phosphatidylethanolamine + G00141 <=> 1,2-Diacyl-sn-glycerol + G00151 (R05924, EC 2.7.-.-). Catalysed by GPI ethanolamine phosphate transferase 2/3 subunit F: pigf; ethanolamine phosphate transferase 2 subunit G: pigg.
C22972 => Hexadecanoic acid + C22966. C22972 + H2O <=> C22966 + Hexadecanoic acid (R12687, EC 3.-.-.-). Catalysed by GPI inositol-deacylase: pgap1.
C22966 => C22967. C22966 + H2O <=> C22967 + Unsaturated fatty acid (R13395, EC 3.1.1.-). Catalysed by post-GPI attachment to proteins factor 3: pgap3.
(GlcN)1 (Man)3 (EtN)2 (P)2 (protein)1 (Ino-P)1 => (GalNAc)1 (GlcN)1 (Man)3 (EtN)2 (P)2 (protein)1 (Ino-P)1. UDP-N-acetyl-D-galactosamine + G13046 <=> UDP + G13350 (R13390). Catalysed by post-GPI attachment to proteins factor 4: pgap4 (106564795).
(GalNAc)1 (GlcN)1 (Man)3 (EtN)2 (P)2 (protein)1 (Ino-P)1 => (Gal)1 (GalNAc)1 (GlcN)1 (Man)3 (EtN)2 (P)2 (protein)1 (Ino-P)1. UDP-D-galactose + G13350 <=> UDP + G13351 (R13391, EC 2.4.1.62). Catalysed by ganglioside galactosyltransferase: b3galt4 (106571873).

[Other genes on the map]
gpaa1 (106569143): GPI-anchor transamidase subunit GAA1 [K05289]
pigs (106563944): GPI transamidase component PIG-S-like [K05291]
pigt (106567380): GPI-anchor transamidase subunit T [K05292]
pigu (100380631): GPI-anchor transamidase subunit U [K05293]
pigu (106565056): GPI-anchor transamidase subunit U [K05293]

[Modules complete in this genome]
GPI-anchor biosynthesis, core oligosaccharide (M00065)
GPI-anchor remodeling (M00983)
